Organism: Cereibacter ovatus. Proteins placed by automatic annotation (unreviewed entries).

Member: anhydro-N-acetylmuramic acid kinase (EC 2.7.1.170). Genes: anmK (SAMN05878503_10316, A0A285CNE0)
  1,6-anhydro-N-acetyl-beta-muramate + ATP + H2O = N-acetyl-D-muramate 6-phosphate + ADP + H(+) [RHEA:24952]

Pathway: peptidoglycan recycling (cell wall biogenesis) in Cereibacter ovatus.
